Organism: Caulobacter mirabilis. Proteins placed by automatic annotation (unreviewed entries).

Member: molybdopterin synthase (EC 2.8.1.12). Genes: CSW64_01105 (A0A2D2ASY2)
  2 [molybdopterin-synthase sulfur-carrier protein]-C-terminal-Gly-aminoethanethioate + cyclic pyranopterin phosphate + H2O = molybdopterin + 2 [molybdopterin-synthase sulfur-carrier protein]-C-terminal Gly-Gly + 2 H(+) [RHEA:26333]
Member: molybdopterin molybdotransferase (EC 2.10.1.1). Genes: CSW64_03060 (A0A2D2ATZ3)
  adenylyl-molybdopterin + molybdate = Mo-molybdopterin + AMP + H(+) [RHEA:35047]
Member: GTP 3',8-cyclase (EC 4.1.99.22). Genes: moaA (CSW64_01095, A0A2D2B3J4)
  GTP + AH2 + S-adenosyl-L-methionine = (8S)-3',8-cyclo-7,8-dihydroguanosine 5'-triphosphate + 5'-deoxyadenosine + L-methionine + A + H(+) [RHEA:49576]
Member: cyclic pyranopterin monophosphate synthase (EC 4.6.1.17). Genes: moaC (CSW64_01115, A0A2D2AT02)
  (8S)-3',8-cyclo-7,8-dihydroguanosine 5'-triphosphate = cyclic pyranopterin phosphate + diphosphate [RHEA:49580]
Other members. Genes: moaB (CSW64_01110, A0A2D2ASW5)

Pathway: molybdopterin biosynthesis (cofactor biosynthesis) in Caulobacter mirabilis.
